CTRB1: predicted functional interactions
Reactome functional interaction network. Organism: Homo sapiens.

- CTRB1 has a predicted functional interaction (classifier score) with CTRB2 (0.92).